# bZIP44 targets

Organism: Arabidopsis thaliana
Source: PlantRegMap
Method: promoter motif matches that lie in conserved elements or pass the FunTFBS conservation filter

Targets with a functional binding site (FunTFBS) (327):
AAH, ABCG25, ABCI20, ABCI21, ABIL1, ACR6, ACR7, ACX2, AGO1, AGT3, AGY1, AIF1, AKR2, ALDH3I1, ALPHA-VPE, AP4.3A, APK2B, APR2, ARL, ASP3, AT1G02700, AT1G04420, AT1G07870, AT1G10090, AT1G11480,
AT1G12423, AT1G18610, AT1G20270, AT1G20890, AT1G21670, AT1G22160, AT1G22750, AT1G24600, AT1G25570, AT1G30320, AT1G42480, AT1G50450, AT1G50732, AT1G56220, AT1G62181, AT1G67920, AT1G69570, AT1G70950, AT1G72510, AT1G73170, AT1G75800, AT1G76020, AT1G78020, AT2G01900, AT2G04360,
AT2G15695, AT2G18340, AT2G18876, AT2G21960, AT2G22080, AT2G23390, AT2G24020, AT2G28780, AT2G28940, AT2G30000, AT2G33180, AT2G35880, AT2G38465, AT2G39170, AT2G39280, AT2G40400, AT2G40420, AT2G40480, AT2G41190, AT2G41250, AT2G43240, AT2G45590, AT2G45720, AT2G45820, AT3G03680,
AT3G03790, AT3G05260, AT3G05425, AT3G05430, AT3G07940, AT3G09550, AT3G10680, AT3G11415, AT3G11560, AT3G13310, AT3G13670, AT3G14160, AT3G15090, AT3G15548, AT3G15550, AT3G22440, AT3G23080, AT3G25160, AT3G28430, AT3G45230, AT3G45830, AT3G49310, AT3G50845, AT3G50860, AT3G51890,
AT3G51980, AT3G51990, AT3G53850, AT3G54680, AT3G56140, AT3G56320, AT3G56330, AT3G56350, AT3G56360, AT3G58140, AT3G61826, AT3G61930, AT4G00990, AT4G02940, AT4G09060, AT4G10730, AT4G14420, AT4G14500, AT4G14620, AT4G14622, AT4G14900, AT4G15080, AT4G17540, AT4G21310, AT4G24100,
AT4G24920, AT4G25620, AT4G26630, AT4G29905, AT4G29960, AT4G32285, AT4G32330, AT4G32480, AT4G33980, AT4G34630, AT4G34840, AT4G36820, AT4G37240, AT4G39420, AT5G01420, AT5G02090, AT5G02280, AT5G09445, AT5G11700, AT5G13100, AT5G14470, AT5G15500, AT5G15510, AT5G18380, AT5G18390,
AT5G18450, AT5G18850, AT5G19930, AT5G19940, AT5G23280, AT5G24060, AT5G28781, AT5G36790, AT5G40340, AT5G40660, AT5G43400, AT5G45660, AT5G45690, AT5G50460, AT5G51150, AT5G52430, AT5G52950, AT5G52960, AT5G53050, AT5G53260, AT5G53310, AT5G53440, AT5G53490, AT5G55040, AT5G55580,
AT5G59740, AT5G63190, AT5G63380, AT5G64970, AT5G65120, AT5G65260, ATAF1, ATATH8, ATSDI1, ATXRCC1, BAK1, BBX29, c-NAD-MDH1, CAD5, CDF1, CDF3, CDKB1;1, CDT1B, CESA1, CHR4, CIPK8, CLC-E, CLE40, COR413IM1, CPI1,
CPL3, CPSRP54, CYCD1;1, DAA1, DAL1, DDB2, DJ1A, DREB2A, ERD2, ERF15, FBS1, FKF1, FLS1, FRO3, FUS9, GASA3, GBF3, GDPD2, GI, GolS3, GR1, GRF9, GRP2B, GTE8, GUT1,
HAI2, HAOX2, HCF109, HCF244, HGO, HMGB3, HSA32, HSFA1D, HSFA7A, Hsp70-2, HTB11, IMK2, INV-E, iPGAM2, KICP-02, KIN10, LHCA4, MAPKKK17, MAPKKK18, MBF1C, MC4, MCCA, MEE62, MRL1, MSH7,
MSL2, MYB107, MYC2, NAP7, NdhO, NTMC2T2.1, OLEO4, ORG1, ORP1C, OXS2, p24beta2, P58IPK, PANK1, PDIL2-2, PDIL2-3, PDX1L4, PETE1, PGLP1, PGP1, PGR5-LIKE A, PGRL1B, PLAT2, Pnsl5, PORB, PPD1,
PRR3, PRR5, PRR9, PSAE-1, PSAG, PSAL, PSB28, PSBP-1, PUB9, PUM18, RAB1A, RAB1C, RABA4a, RAD23C, RAD4, RIBA3, RKP, RLP16, RMA2, RPL27, RPS15AD, RTNLB13, RVE2, SDG14, SHL1,
SKIP6, SMO1-1, SMO1-2, SPHK1, SPS3F, SQS1, STY17, STY8, TBL45, Tic62, TIN1, TLP18.3, TOC1, TRFL3, TRM34, TROL, U3D, UBC10, UNE5, UVR3, VAB1, VTE1, WRKY54, XTH6, YCF37,
YUC8, ZFWD1

Targets with a motif in a conserved element (395):
AAE14, ABCC13, ABCF2, ABI1, ADK, AE7, AGL12, ALDH2C4, AMY3, ANNAT1, ANT1, APR1, ARF19, ASIL2, AT1G01490, AT1G02670, AT1G03270, AT1G05520, AT1G07820, AT1G07830, AT1G09310, AT1G11380, AT1G11880, AT1G13640, AT1G14730,
AT1G18270, AT1G18280, AT1G18460, AT1G20691, AT1G22930, AT1G23440, AT1G23710, AT1G26790, AT1G27990, AT1G28281, AT1G30190, AT1G32160, AT1G32710, AT1G34340, AT1G44000, AT1G47310, AT1G47970, AT1G49938, AT1G51200, AT1G52320, AT1G53025, AT1G53400, AT1G56040, AT1G56045, AT1G60380,
AT1G60990, AT1G62420, AT1G63720, AT1G67360, AT1G67365, AT1G68300, AT1G69890, AT1G73980, AT1G74730, AT1G75090, AT1G75730, AT1G77220, AT1G78280, AT1G78420, AT1G80570, AT1G80850, AT2G01080, AT2G03250, AT2G07696, AT2G07768, AT2G14510, AT2G15690, AT2G18193, AT2G19790, AT2G20250,
AT2G21780, AT2G23370, AT2G23790, AT2G24440, AT2G24550, AT2G25430, AT2G27590, AT2G28720, AT2G29628, AT2G30100, AT2G31800, AT2G31810, AT2G31850, AT2G34620, AT2G36030, AT2G37240, AT2G37470, AT2G37660, AT2G37870, AT2G38152, AT2G39950, AT2G39980, AT2G40770, AT2G41710, AT2G42750,
AT2G43390, AT2G45010, AT2G45412, AT2G45910, AT2G46290, AT2G46300, AT2G47710, AT2G47720, AT3G01570, AT3G03180, AT3G04450, AT3G04830, AT3G05400, AT3G09690, AT3G11180, AT3G13040, AT3G13600, AT3G14067, AT3G15520, AT3G16990, AT3G18930, AT3G20015, AT3G20340, AT3G22968, AT3G22970,
AT3G23700, AT3G25233, AT3G25240, AT3G26360, AT3G30460, AT3G45310, AT3G49140, AT3G50690, AT3G50790, AT3G50910, AT3G51070, AT3G53040, AT3G53668, AT3G53670, AT3G53830, AT3G54500, AT3G54625, AT3G56270, AT3G57060, AT3G57890, AT4G00085, AT4G01865, AT4G02720, AT4G03100, AT4G03150,
AT4G04260, AT4G13010, AT4G14720, AT4G16660, AT4G18220, AT4G19480, AT4G24110, AT4G25550, AT4G27852, AT4G29390, AT4G29400, AT4G30060, AT4G31340, AT4G31510, AT4G32440, AT4G33370, AT4G33380, AT4G35170, AT4G36050, AT4G36600, AT4G37220, AT4G37380, AT4G37480, AT4G37895, AT4G39838,
AT5G02160, AT5G02811, AT5G02960, AT5G02970, AT5G04000, AT5G06220, AT5G06980, AT5G07090, AT5G10980, AT5G12940, AT5G16550, AT5G17795, AT5G18320, AT5G19390, AT5G20030, AT5G21222, AT5G21960, AT5G24155, AT5G24600, AT5G24810, AT5G24820, AT5G24970, AT5G24980, AT5G25280, AT5G27920,
AT5G38750, AT5G41060, AT5G42570, AT5G43540, AT5G44590, AT5G45840, AT5G46295, AT5G46390, AT5G49138, AT5G51010, AT5G51110, AT5G51260, AT5G51540, AT5G52420, AT5G55180, AT5G55530, AT5G55660, AT5G58090, AT5G58100, AT5G58160, AT5G58620, AT5G58800, AT5G60630, AT5G60700, AT5G61190,
AT5G62420, AT5G64320, AT5G64910, AT5G65300, AT5G65440, ATMG00960, ATPC1, BAM2, BBX27, BBX32, BCDH BETA1, bHLH11, BIP1, BIP2, BIP3, BOA, BRCA2B, BRM, BT2, BTS, BZIP25, CAB2, CALS1, CaS, CCB3,
CCD1, CDG1, CIPK22, CLA1, CLF, CLUB, COL2, COR27, COR314-TM2, COR413-PM2, COS1, Cpn60alpha2, CRA1, CRN, CRT1a, CRT1b, CSN5B, CSP3, DEAR2, DER1, DGD1, DGK1, DIN10, DIN4, dNK,
DOF6, DREB2C, ECA4, EDR1, EER4, EMB2279, EMB2744, EMF1, ENODL7, EPR1, ETFQO, ETG1, EXL4, Fes1C, FHY1, FMO, FTSH8, FZR3, GATA7, GH3.1, GSTF8, GTE2, GTE7, HEME2, HMGB2,
HMGB6, HON4, HON5, HPR, HSFA3, HTB2, HVA22E, HVA22K, IKU1, IWS1, LBD41, LCV2, LHCB2.2, LHCB5, LHY, LrgB, MAN6, MAPKKK14, MBD10, MEMB11, MGH3, MIPS1, MIR172b, MIR420, MIR825,
MRH1, MRL7-L, MYB105, MYB61, MYC3, NAC046, NAC089, NAC2, NEF1, NET3A, NF-YB5, NQR, NTL8, NUFIP, OFP3, OTLD1, OTP81, PAA2, PABN1, PE11, PERK4, PEX12, PFK2, PHT4;2, POP2,
PPX1, PRR7, PRS2, PSAE-2, PSAN, PSBX, PSI-P, PTAC16, PYL7, RAP2.9, REN1, RFI2, RHA2B, RHL2, RIBA2, RMA1, ROPGEF6, RPC14, RVE1, SCO1, SEC22, SPHK2, SPPA, SRF2, SRG3,
SWP, TAF14, TFIIIA, TGA3, THH1, THI1, THIC, Tic22-III, TIM10, TOC132, TRFL6, UBC32, UBP22, UKL3, UXS3, VPS54, WNK6, XRCC4, XTH9, YLMG2

Transcription factor gene: AT1G75390
Family: bZIP
Product: basic leucine-zipper 44
